Organism: Mangrovimonas spongiae. Proteins placed by automatic annotation (unreviewed entries).

Member: tRNA-guanosine(34) preQ1 transglycosylase (EC 2.4.2.29). Genes: tgt (EJA19_10635, A0A428JYX5)
  7-aminomethyl-7-carbaguanine + guanosine(34) in tRNA = 7-aminomethyl-7-carbaguanosine(34) in tRNA + guanine [RHEA:24104]
Member: S-adenosylmethionine:tRNA ribosyltransferase-isomerase (EC 2.4.99.17). Genes: queA (EJA19_08550, A0A3R9MSY0)
  7-aminomethyl-7-carbaguanosine(34) in tRNA + S-adenosyl-L-methionine = epoxyqueuosine(34) in tRNA + adenine + L-methionine + 2 H(+) [RHEA:32155]
Member: epoxyqueuosine reductase (EC 1.17.99.6). Genes: queG (EJA19_07840, A0A3R9NXJ6)
  epoxyqueuosine(34) in tRNA + AH2 = queuosine(34) in tRNA + A + H2O [RHEA:32159]

Pathway: tRNA-queuosine biosynthesis (trna modification) in Mangrovimonas spongiae.
